# Protein homeostasis > proteolysis > metallopeptidase activities > aminopeptidase activities > M1-class neutral/aromatic-hydroxyl amino acid aminopeptidase

Organism: Olea europaea
Source: MapMan bin assignment (PLAZA 5.0)

Genes assigned to this bin (5):
Oeu007572.3, Oeu011040.2, Oeu034196.1, Oeu042332.3, Oeu052504.2

Identifier: 19.4.5.6.5
Parent bin: Protein homeostasis > proteolysis > metallopeptidase activities > aminopeptidase activities
